RNA polymerase - Marinomonas arctica
KEGG pathway mard03020
Organism: Marinomonas arctica (Prokaryotes > Bacteria > other Gammaproteobacteria > Marinomonas)
Derived from the reference map by orthology, which does not show that the pathway is active here.
Class: Genetic Information Processing > Transcription

[Genes]
  rpoB (IBG28_20050): DNA-directed RNA polymerase subunit beta [K03043; EC 2.7.7.6]
  rpoC (IBG28_20045): DNA-directed RNA polymerase subunit beta' [K03046; EC 2.7.7.6]
  rpoA (IBG28_19890): DNA-directed RNA polymerase subunit alpha [K03040; EC 2.7.7.6]
  rpoZ (IBG28_20585): DNA-directed RNA polymerase subunit omega [K03060; EC 2.7.7.6]
